Glycolysis / Gluconeogenesis in Acetobacter nitrogenifigens DSM 23921 LMG 23498
Subsystem of EMBL GEMs Acetobacter nitrogenifigens DSM 23921 LMG 23498, a genome-scale metabolic model of Acetobacter nitrogenifigens DSM 23921 LMG 23498. It holds 15 reactions and 18 genes.
The model file names no subsystems; reactions are grouped by the subsystem or pathway that their identifiers have in BiGG, VMH, KEGG or MetaCyc, so a group may be only a fragment of its pathway.

reaction | equation | compartment | EC | gene rule | PMID
ALCD2y: Alcohol dehydrogenase (ethanol, NADP) | Ethanol + NADP+ ⇌ Acetaldehyde + H+ + NADPH | cytosol | 1.1.1.1, 1.1.1.184, 1.1.1.2 | WP_026398017.1 | -
ENO: Enolase | D-Glycerate 2-phosphate ⇌ H2O + Phosphoenolpyruvate | cytosol | 4.2.1.11 | WP_026399228.1 | -
PYK: Pyruvate kinase | ADP + H+ + Phosphoenolpyruvate → ATP + Pyruvate | cytosol | 2.7.1.40 | WP_026396972.1 or WP_035376959.1 | -
POR_syn: Pyruvate-ferredoxin oxidoreductase | CoA + Pyruvate + 2 Oxidized ferredoxin → Acetyl-CoA + CO2 + H+ + 2 Reduced ferredoxin | cytosol | 1.2.7.1, 1.2.7.11 | - | -
FBA: Fructose-bisphosphate aldolase | D-Fructose 1,6-bisphosphate ⇌ Dihydroxyacetone phosphate + Glyceraldehyde 3-phosphate | cytosol | 4.1.2.13 | WP_026398872.1 | -
TPI: Triose-phosphate isomerase | Dihydroxyacetone phosphate ⇌ Glyceraldehyde 3-phosphate | cytosol | 5.3.1.1 | WP_026396548.1 or WP_026396754.1 or WP_026397149.1 | -
GAPD: Glyceraldehyde-3-phosphate dehydrogenase | Glyceraldehyde 3-phosphate + NAD+ + Phosphate ⇌ 3-Phospho-D-glyceroyl phosphate + H+ + NADH | cytosol | 1.2.1.59 | WP_026396547.1 | -
PGK: Phosphoglycerate kinase | 3-Phospho-D-glycerate + ATP ⇌ 3-Phospho-D-glyceroyl phosphate + ADP | cytosol | 2.7.2.3 | WP_026396548.1 | -
FBP: Fructose-bisphosphatase | D-Fructose 1,6-bisphosphate + H2O → D-Fructose 6-phosphate + Phosphate | cytosol | 3.1.3.11 | WP_026398729.1 | -
HEX1: Hexokinase (D-glucose:ATP) | ATP + D-Glucose → ADP + D-Glucose 6-phosphate + H+ | cytosol | 2.7.1.2 | WP_026397060.1 or WP_026398051.1 | -
PEPCK_re: PEPCK re | GTP + Oxaloacetate → CO2 + GDP + Phosphoenolpyruvate | cytosol | 4.1.1.32 | WP_026396893.1 | -
PGM: Phosphoglycerate mutase | D-Glycerate 2-phosphate ⇌ 3-Phospho-D-glycerate | cytosol | 5.4.2.12 | WP_026396956.1 or WP_026397501.1 or WP_026399296.1 or WP_051292094.1 | -
GLCP: Glycogen phosphorylase | Glycogen + Phosphate → D-Glucose 1-phosphate | cytosol | - | - | -
GLGC: Glucose-1-phosphate adenylyltransferase | ATP + D-Glucose 1-phosphate + H+ → ADPglucose + Diphosphate | cytosol | 2.7.7.27 | WP_026396390.1 | -
GLCS1: Glycogen synthase (ADPGlc) | ADPglucose → ADP + Glycogen + H+ | cytosol | 2.4.1.21 | - | -

Genes: WP_026398017.1, WP_026399228.1, WP_026398872.1, WP_026398729.1, WP_026396547.1, WP_026396390.1, WP_026397060.1, WP_026398051.1, WP_026396893.1, WP_026396548.1, WP_026396956.1, WP_026397501.1, WP_026399296.1, WP_051292094.1, WP_026396972.1, WP_035376959.1, WP_026396754.1, WP_026397149.1